Target: Bub1
Organism: Mus musculus (translated from human by orthology)
Evidence: text mining, prediction, high-throughput screens or automatic expansion of pathway diagrams; not curated as such by hand
Identifier: A2APR8

Text-mined or predicted regulation:
1. Tgfbr2 (TGF-beta receptor type-2) acts on Bub1 [REACH, Sparser; PMID 32143140]
2. E2f4 (Transcription factor E2F4) regulates transcription of Bub1 [ENCODE-proximal, HTRIdb, PAZAR, DoRothEA confidence D; PMID 17531812]
3. Transcription factors without a cited paper, each regulates transcription of Bub1: Cebpa, Ets1, Fos, Gata3, Prdm14 [PAZAR, DoRothEA confidence D]; Cebpb, Ep300, Foxa1, Foxa2, Hdac2, Hey1, Hnf4g, Mafk, Rad21, Rxra, Sp1, Tbp, Tcf4 [ENCODE-distal]; Glyr1, Kmt2b [ReMap, DoRothEA confidence D]; Hnf4a [ENCODE-distal, PAZAR, DoRothEA confidence D]; Pin1, Pin1rt1, Tp53 [IntAct, DoRothEA confidence D]